Path2Models BMID000000142791: Isoquinoline alkaloid biosynthesis
Organism: Natrinema sp. (strain J7-2)
4 reactions and 4 genes.
The model assigns no subsystems; reactions are grouped by the KEGG pathway of their KEGG reaction, so a group may be only a fragment of its pathway. Arrows are two-way because the pipeline did not curate directions.

1. 3,4-Dihydroxy-L-phenylalanine carboxy-lyase, EC 4.1.1.25, 4.1.1.28
   H(+) + L-dopa zwitterion <-> CO(2) + dopamine  (intracellular)
   Genes: NJ7G_4186

2. L-tyrosine carboxy-lyase (tyramine-forming), EC 4.1.1.25, 4.1.1.28
   H(+) + L-tyrosine zwitterion <-> CO(2) + tyramine  (intracellular)
   Genes: NJ7G_4186

3. L-tyrosine:2-oxoglutarate aminotransferase, EC 2.6.1.1, 2.6.1.5, 2.6.1.57, 2.6.1.9
   2-oxoglutarate + L-tyrosine zwitterion <-> 3-(4-hydroxyphenyl)pyruvate + L-glutamate  (intracellular)
   Genes: NJ7G_1211 or NJ7G_3742 or NJ7G_0770

4. L-Tyrosine:oxygen oxidoreductase (deaminating), EC 1.4.3.2
   H(+) + H2O + dioxygen + L-tyrosine zwitterion <-> H(+) + NH4(+) + 3-(4-hydroxyphenyl)pyruvate + hydrogen peroxide  (intracellular)
   Genes: NJ7G_0770 or NJ7G_1211 or NJ7G_3742

Genes: NJ7G_4186, NJ7G_1211, NJ7G_3742, NJ7G_0770